# Cell cycle organisation > DNA replication > preinitiation > origin recognition complex > component ORC6

Organism: Avicennia marina
Source: MapMan bin assignment (PLAZA 5.0)

Genes assigned to this bin (1):
- MSTRG.7808

Identifier: 13.2.1.1.6
Parent bin: Cell cycle organisation > DNA replication > preinitiation > origin recognition complex
